Organism: Mus musculus (translated from human by orthology)

Regulation collected from pathway and interaction resources:
1. Binding partners, no direction known: Ywhag [HINT, IntAct; PMID 33961781, 36931259, 32814053]

Target: Macir
Identifier: Q8VEB3
Protein name: Macrophage immunometabolism regulator